AMP biosynthesis via salvage pathway in endosymbiont of Bathymodiolus septemdierum str. Myojin knoll

Class: Purine metabolism. Proteins placed by automatic annotation (unreviewed entries).

Sub-pathway: AMP from ADP
Step 1 of 1: adenylate kinase (EC 2.7.4.3). Genes: adk (BSEPE_1472, A0A0P0UTB9)
  AMP + ATP = 2 ADP [RHEA:12973]
